# Streptomycin biosynthesis - Pseudomonas palleroniana
KEGG pathway ppae00521
Organism: Pseudomonas palleroniana (Prokaryotes > Bacteria > other Gammaproteobacteria > Pseudomonas)
Projected from a reference pathway through KEGG orthologs, so not all of it need apply to this organism.
Class: Metabolism > Biosynthesis of other secondary metabolites

[dTDP-L-Rha biosynthesis, Glc-1P => dTDP-L-Rha (module M00793, complete in this genome)]
Step 1: D-Glucose 1-phosphate => dTDP-glucose. dTTP + D-Glucose 1-phosphate <=> Diphosphate + dTDP-glucose (R02328, EC 2.7.7.24). Catalysed by glucose-1-phosphate thymidylyltransferase: rfbA (LDL65_12670).
Step 2: dTDP-glucose => dTDP-4-oxo-6-deoxy-D-glucose. dTDP-glucose <=> dTDP-4-oxo-6-deoxy-D-glucose + H2O (R06513, EC 4.2.1.46). Catalysed by dTDP-glucose 4,6-dehydratase: rfbB (LDL65_12675).
Step 3: dTDP-4-oxo-6-deoxy-D-glucose <=> dTDP-4-dehydro-beta-L-rhamnose (R06514, EC 5.1.3.13). Catalysed by dTDP-4-dehydrorhamnose 3,5-epimerase: rfbC (LDL65_12665).
Step 4: dTDP-4-dehydro-beta-L-rhamnose => dTDP-L-rhamnose. dTDP-L-rhamnose + NADP+ <=> dTDP-4-dehydro-beta-L-rhamnose + NADPH + H+ (R02777, EC 1.1.1.133). Catalysed by dTDP-4-dehydrorhamnose reductase: LDL65_07865, rfbD (LDL65_12660), LDL65_19525.

[Further reactions]
* D-Glucose 1-phosphate <=> D-Glucose 6-phosphate (R08639, EC 5.4.2.2). Catalysed by phosphoglucomutase: pgm (LDL65_25200).
* 1D-myo-Inositol 3-phosphate => myo-Inositol. 1D-myo-Inositol 3-phosphate + H2O <=> myo-Inositol + Orthophosphate (R01187, EC 3.1.3.25). Catalysed by myo-inositol-1(or 4)-monophosphatase: suhB (LDL65_05920).
* myo-Inositol => 2,4,6/3,5-Pentahydroxycyclohexanone. myo-Inositol + NAD+ <=> 2,4,6/3,5-Pentahydroxycyclohexanone + NADH + H+ (R01183, EC 1.1.1.18). Catalysed by myo-inositol 2-dehydrogenase / D-chiro-inositol 1-dehydrogenase: LDL65_22715.
* D-Glucose => D-Glucose 6-phosphate. ATP + D-Glucose <=> ADP + D-Glucose 6-phosphate (R00299, EC 2.7.1.2). Catalysed by glucokinase: LDL65_05375.

[Modules complete in this genome]
* dTDP-L-Rha biosynthesis, Glc-1P => dTDP-L-Rha (M00793)
